Pathway: O-Antigen nucleotide sugar biosynthesis - Wielerella bovis
KEGG pathway wbo00541
Organism: Wielerella bovis (Prokaryotes > Bacteria > Betaproteobacteria > Wielerella)
Genes are placed on KEGG's reference pathway by orthology. The organism may not use every step.
Class: Metabolism > Glycan biosynthesis and metabolism

## dTDP-L-Rha biosynthesis, Glc-1P => dTDP-L-Rha (module M00793, complete in this genome)
Step 1: D-Glucose 1-phosphate => dTDP-glucose. dTTP + D-Glucose 1-phosphate <=> Diphosphate + dTDP-glucose (R02328, EC 2.7.7.24). Catalysed by glucose-1-phosphate thymidylyltransferase: rfbA (MIS45_02080).
Step 2: dTDP-glucose => dTDP-4-oxo-6-deoxy-D-glucose. dTDP-glucose <=> dTDP-4-oxo-6-deoxy-D-glucose + H2O (R06513, EC 4.2.1.46). Catalysed by dTDP-glucose 4,6-dehydratase: rfbB (MIS45_03470).
Step 3: dTDP-4-oxo-6-deoxy-D-glucose <=> dTDP-4-dehydro-beta-L-rhamnose (R06514, EC 5.1.3.13). Catalysed by dTDP-4-dehydrorhamnose 3,5-epimerase: rfbC (MIS45_03630).
Step 4: dTDP-4-dehydro-beta-L-rhamnose => dTDP-L-rhamnose. dTDP-L-rhamnose + NADP+ <=> dTDP-4-dehydro-beta-L-rhamnose + NADPH + H+ (R02777, EC 1.1.1.133). Catalysed by dTDP-4-dehydrorhamnose reductase: rfbD (MIS45_03640).

## Further reactions
* UDP-N-acetyl-alpha-D-glucosamine => UDP-2-acetamido-2,6-dideoxy-beta-L-arabino-hexos-4-ulose. UDP-N-acetyl-alpha-D-glucosamine <=> UDP-2-acetamido-2,6-dideoxy-beta-L-arabino-hexos-4-ulose + H2O (R09697, EC 4.2.1.115). Catalysed by UDP-N-acetylglucosamine 4,6-dehydratase: pseB (MIS45_05085).
* Pseudaminic acid => CMP-pseudaminic acid. Pseudaminic acid + CTP <=> CMP-pseudaminic acid + Diphosphate (R09843, EC 2.7.7.81). Catalysed by pseudaminic acid cytidylyltransferase: pseF (MIS45_05530).
* CDP-4-dehydro-6-deoxy-D-glucose => CDP-4-dehydro-3,6-dideoxy-D-glucose. CDP-4-dehydro-3,6-dideoxy-D-glucose + NAD+ + H2O <=> CDP-4-dehydro-6-deoxy-D-glucose + NADH + H+ (R03391, EC 1.17.1.1). Catalysed by CDP-4-dehydro-6-deoxyglucose reductase, E3: MIS45_07060.
* CDP-4-dehydro-6-deoxy-D-glucose => CDP-4-dehydro-3,6-dideoxy-D-glucose. CDP-4-dehydro-3,6-dideoxy-D-glucose + NADP+ + H2O <=> CDP-4-dehydro-6-deoxy-D-glucose + NADPH + H+ (R03392, EC 1.17.1.1). Catalysed by CDP-4-dehydro-6-deoxyglucose reductase, E3: MIS45_07060.
* D-Glucose 1-phosphate <=> UDP-glucose. UTP + D-Glucose 1-phosphate <=> Diphosphate + UDP-glucose (R00289, EC 2.7.7.9). Catalysed by UTP--glucose-1-phosphate uridylyltransferase: galU (MIS45_01900).
* N-Acetyl-alpha-D-glucosamine 1-phosphate => UDP-N-acetyl-alpha-D-glucosamine. UTP + N-Acetyl-alpha-D-glucosamine 1-phosphate <=> Diphosphate + UDP-N-acetyl-alpha-D-glucosamine (R00416, EC 2.7.7.23). Catalysed by bifunctional UDP-N-acetylglucosamine pyrophosphorylase / glucosamine-1-phosphate N-acetyltransferase: glmU (MIS45_01060).

## Other genes on the map
* galE (MIS45_08520): UDP-glucose 4-epimerase GalE [K01784; EC 5.1.3.2]
* MIS45_04315: phospho-sugar mutase [K01840; EC 5.4.2.8]

## Modules complete in this genome
* CMP-KDO biosynthesis, ribulose-5P => CMP-KDO (M00063)
* ADP-LDmanHep biosynthesis, sedoheptulose-7P => ADP-LDmanHep (M00064)
* dTDP-L-Rha biosynthesis, Glc-1P => dTDP-L-Rha (M00793)
